One subsystem of EMBL GEMs Balneola vulgaris DSM 17893, a genome-scale metabolic model of Balneola vulgaris DSM 17893: 4 reactions and 2 genes.
The model file names no subsystems; reactions are grouped by the subsystem or pathway that their identifiers have in BiGG, VMH, KEGG or MetaCyc, so a group may be only a fragment of its pathway.

1. L-alanine dehydrogenase, EC 1.4.1.1
   L-Alanine + H2O + NAD+ => H+ + NADH + Ammonium + Pyruvate  (cytosol)
   Genes: WP_018126307.1

2. Ornithine transacetylase, EC 2.3.1.35
   N2-Acetyl-L-ornithine + L-Glutamate <=> N-Acetyl-L-glutamate + Ornithine  (cytosol)
   Genes: WP_018128371.1

3. Phenylacetate-CoA ligase (indoleacetate)
   ATP + CoA + Indole 3 acetate => AMP + Diphosphate + S-2-(indol-3-yl)acetyl-CoA  (cytosol)

4. Phosphoserine:homoserine phosphotransferase
   L-Homoserine + O-Phospho-L-serine => O-Phospho-L-homoserine + L-Serine  (cytosol)

Genes: WP_018126307.1, WP_018128371.1

Subsystem: Amino Acid Metabolism